One subsystem of 72557.38 (emmamglass/ProbioticsAndWomensHealth), a genome-scale metabolic model of Achromobacter ruhlandii: 8 reactions and 19 genes.
The model file names no subsystems; reactions are grouped by the subsystem or pathway that their identifiers have in BiGG, VMH, KEGG or MetaCyc, so a group may be only a fragment of its pathway.
Gene identifiers with a prefix, such as pcaf:DSC91_004385, appear to be sequence matches in KEGG and can belong to other species.

1. Monoacylglycerol Acylhydrolase, EC 3.1.1.23, 3.1.1.79
   Glyceride + H2O ⇌ Carboxylic acid + H+ + Glycerol  (cytosol)
   Genes: pcaf:DSC91_004385 or bsem:WJ12_04910 or hau:Haur_2956 or srm:SRM_02040 or ptx:ABW99_11050

2. ATP:glycerol 3-phosphotransferase, EC 2.7.1.30
   ATP + Glycerol ⇌ ADP + H+ + Glycerol-3-phosphate  (cytosol)
   Genes: adt:APT56_02870 or adt:APT56_17870

3. Glycerol:Nad+ 2-Oxidoreductase, EC 1.1.1.6
   NAD + Glycerol ⇌ NADH + H+ + Glycerone  (cytosol)
   Genes: adt:APT56_19630

4. D-Glyceraldehyde:Nad+ Oxidoreductase, EC 1.2.1.3
   H2O + NAD + D-Glyceraldehyde → NADH + 2 H+ + Glycerate  (cytosol)
   Genes: sld:T261_0279 or adt:APT56_11500 or adt:APT56_21005

5. Phosphatidylglycerol:Membrane-Derived-Oligosaccharide-D-Glucose Glycerophosphotransferase, EC 2.7.8.20
   Diglucosyl-diacylglycerol + Phosphatidylglycerol ⇌ Glycerophosphoglycoglycerolipid + 1,2-Diacyl-sn-glycerol  (cytosol)
   Genes: pib:BBD41_02440 or emar:D1013_12115 or tur:AT726_09945

6. UDPglucose:1,2-diacylglycerol 3-D-glucosyltransferase, EC 2.4.1.157, 2.4.1.336
   UDP-glucose + 1,2-Diacyl-sn-glycerol ⇌ Glcbeta1->3acyl2Gro + UDP  (cytosol)
   Genes: cthe:Chro_4892

7. ATP:1,2-diacylglycerol 3-phosphotransferase, EC 2.7.1.107
   ATP + 1,2-Diacyl-sn-glycerol ⇌ ADP + H+ + 1,2-diacyl-sn-glycerol 3-phosphate  (cytosol)
   Genes: mpw:MPR_1815 or bcn:Bcen_1660 or axo:NH44784_030281

8. Acyl-Coa:1,2-Diacyl-Sn-Glycerol O-Acyltransferase, EC 2.3.1.20
   Triglyceride + CoA ⇌ 1,2-Diacyl-sn-glycerol + Acyl-CoA  (cytosol)
   Genes: fal:FRAAL5369

Genes: pcaf:DSC91_004385, bsem:WJ12_04910, hau:Haur_2956, srm:SRM_02040, ptx:ABW99_11050, cthe:Chro_4892, adt:APT56_02870, adt:APT56_17870, adt:APT56_19630, sld:T261_0279, adt:APT56_11500, adt:APT56_21005, mpw:MPR_1815, bcn:Bcen_1660, axo:NH44784_030281, pib:BBD41_02440, emar:D1013_12115, tur:AT726_09945, fal:FRAAL5369

Subsystem: Glycerolipid metabolism